AGORA2 Pseudoramibacter alactolyticus ATCC 23263: Peptide metabolism
Organism: Pseudoramibacter alactolyticus ATCC 23263
18 reactions and 3 genes.
Reactions are grouped by the subsystem they have in other AGORA2 strains.

- L-alanyl-L-aspartate + H2O <=> L-alanine + L-aspartate in the cytoplasm. Hydrolysis of L-alanyl-L-aspartate (EC 3.4.11.23), encoded by g.3589.peg.2313 or g.3589.peg.68 or g.3589.peg.2450.
- L-alanyl-L-glutamine + H2O <=> L-alanine + L-glutamine in the cytoplasm. Hydrolysis of L-alanyl-L-glutamine (EC 3.4.11.23), encoded by g.3589.peg.2313 or g.3589.peg.2450 or g.3589.peg.68.
- L-alanyl-L-glutamate + H2O <=> L-alanine + L-glutamate in the cytoplasm. Hydrolysis of L-alanyl-L-glutamate (EC 3.4.11.23), encoded by g.3589.peg.2313 or g.3589.peg.2450 or g.3589.peg.68.
- L-alanylglycine + H2O <=> L-alanine + Glycine in the cytoplasm. Hydrolysis of L-alanylglycine (EC 3.4.11.23), encoded by g.3589.peg.2313 or g.3589.peg.68 or g.3589.peg.2450.
- L-alanyl-L-histidine + H2O <=> L-alanine + L-histidine in the cytoplasm. Hydrolysis of L-alanyl-L-histidine (EC 3.4.11.23), encoded by g.3589.peg.2313 or g.3589.peg.2450 or g.3589.peg.68.
- L-alanyl-L-leucine + H2O <=> L-alanine + L-leucine in the cytoplasm. Hydrolysis of L-alanyl-L-leucine (EC 3.4.11.23), encoded by g.3589.peg.2313 or g.3589.peg.2450 or g.3589.peg.68.
- L-alanyl-L-threonine + H2O <=> L-alanine + L-threonine in the cytoplasm. Hydrolysis of L-alanyl-L-threonine (EC 3.4.11.23), encoded by g.3589.peg.2313 or g.3589.peg.2450 or g.3589.peg.68.
- H2O + L-methionyl-L-alanine <=> L-alanine + L-methionine in the cytoplasm. Hydrolysis of L-methionyl-L-alanine (EC 3.4.11.23), encoded by g.3589.peg.2313 or g.3589.peg.68 or g.3589.peg.2450.
- Glycyl-L-methionine + H2O <=> Glycine + L-methionine in the cytoplasm. Hydrolysis of Glycyl-L-methionine (EC 3.4.11.23), encoded by g.3589.peg.2313 or g.3589.peg.2450 or g.3589.peg.68.
- Glycyl-L-asparagine + H2O <=> L-asparagine + Glycine in the cytoplasm. Hydrolysis of Glycyl-L-asparagine (EC 3.4.11.23), encoded by g.3589.peg.2313 or g.3589.peg.2450 or g.3589.peg.68.
- Glycyl-L-aspartate + H2O <=> L-aspartate + Glycine in the cytoplasm. Hydrolysis of Glycyl-L-aspartate (EC 3.4.11.23), encoded by g.3589.peg.2313 or g.3589.peg.68 or g.3589.peg.2450.
- Glycyl-L-glutamine + H2O <=> L-glutamine + Glycine in the cytoplasm. Hydrolysis of Glycyl-L-glutamine (EC 3.4.11.23), encoded by g.3589.peg.2313 or g.3589.peg.2450 or g.3589.peg.68.
- Glycyl-L-glutamate + H2O <=> L-glutamate + Glycine in the cytoplasm. Hydrolysis of Glycyl-L-glutamate (EC 3.4.11.23), encoded by g.3589.peg.2313 or g.3589.peg.2450 or g.3589.peg.68.
- Glycylleucine + H2O <=> Glycine + L-leucine in the cytoplasm. Hydrolysis of Glycylleucine (EC 3.4.11.2), encoded by g.3589.peg.2313 or g.3589.peg.68 or g.3589.peg.2450.
- Glycylphenylalanine + H2O <=> Glycine + L-phenylalanine in the cytoplasm. Hydrolysis of Glycylphenylalanine (EC 3.4.11.2), encoded by g.3589.peg.2313 or g.3589.peg.2450 or g.3589.peg.68.
- Glycylproline + H2O <=> Glycine + L-proline in the cytoplasm. Hydrolysis of Prolylglycine (EC 3.4.13.18), encoded by g.3589.peg.2313 or g.3589.peg.68 or g.3589.peg.2450.
- Glycyl-L-tyrosine + H2O <=> Glycine + L-tyrosine in the cytoplasm. Hydrolysis of Glycyl-L-tyrosine (EC 3.4.11.23), encoded by g.3589.peg.2313 or g.3589.peg.68 or g.3589.peg.2450.
- Gly-Cys + H2O => L-cysteine + Glycine in the cytoplasm. Gly-Cys aminopeptidase, encoded by g.3589.peg.2313 or g.3589.peg.68 or g.3589.peg.2450.

Genes: g.3589.peg.2313, g.3589.peg.68, g.3589.peg.2450